Tetrahydrofolate biosynthesis in Yarrowia lipolytica CLIB122

Class: Cofactor biosynthesis. Proteins placed by automatic annotation (unreviewed entries).

Sub-pathway: 4-aminobenzoate from chorismate
Step 1 of 2: aminodeoxychorismate synthase (EC 2.6.1.85). Genes: YALI0_A05379g (Q6CHS7)
  chorismate + L-glutamine = 4-amino-4-deoxychorismate + L-glutamate [RHEA:11672]

Sub-pathway: 7,8-dihydrofolate from 2-amino-4-hydroxy-6-hydroxymethyl-7,8-dihydropteridine diphosphate and 4-aminobenzoate
Step 1 of 2: dihydropteroate synthase (EC 2.5.1.15); 2-amino-4-hydroxy-6-hydroxymethyldihydropteridine diphosphokinase (EC 2.7.6.3); dihydroneopterin aldolase (EC 4.1.2.25). Genes: YALI0_A02541g (Q6CI15)
  (7,8-dihydropterin-6-yl)methyl diphosphate + 4-aminobenzoate = 7,8-dihydropteroate + diphosphate [RHEA:19949]
  6-hydroxymethyl-7,8-dihydropterin + ATP = (7,8-dihydropterin-6-yl)methyl diphosphate + AMP + H(+) [RHEA:11412]
  7,8-dihydroneopterin = 6-hydroxymethyl-7,8-dihydropterin + glycolaldehyde [RHEA:10540]

Not placed at a step:
Other members. Genes: YALI0_C12771g (Q6CC38)
